Purine nucleoside salvage in Paractinoplanes abujensis

Class: Purine metabolism. Proteins placed by automatic annotation (unreviewed entries).

Member: purine-nucleoside phosphorylase (EC 2.4.2.1). Genes: BKA14_005231 (A0A7W7CUW9)
  a purine D-ribonucleoside + phosphate = a purine nucleobase + alpha-D-ribose 1-phosphate [RHEA:19805]
